Organism: Legionella pneumophila sub pneumophila Philadelphia 1, genome GCF_000008485.1 (Gammaproteobacteria); 7 of 18 orthologous groups of one pathway present.

- GlpA, Glycerol-3-phosphate dehydrogenase (COG0578; EC 1.1.5.3): LPG_RS07080 (WP_010947142.1, 506 aa)
- GpsA, Glycerol-3-phosphate dehydrogenase (COG0240; EC 1.1.1.94): LPG_RS11595 (WP_015444146.1, 329 aa)
- HMG1, Hydroxymethylglutaryl-CoA reductase (COG1257; EC 1.1.1.34): LPG_RS10300 (WP_010947768.1, 432 aa)
- ERG12, Mevalonate kinase (COG1577; EC 2.7.1.36): LPG_RS10235 (WP_015444329.1, 292 aa), LPG_RS10305 (WP_010947769.1, 292 aa)
- MVD1, Mevalonate pyrophosphate decarboxylase (COG3407; EC 4.1.1.33): LPG_RS10240 (WP_014844311.1, 315 aa)
- LldD, Isopentenyl-diphosphate delta-isomerase (COG1304; EC 5.3.3.2): LPG_RS10295 (WP_010947767.1, 342 aa)
- IspA, Geranylgeranyl pyrophosphate synthase (COG0142; EC 2.5.1.10): LPG_RS11705 (WP_015444138.1, 298 aa), LPG_RS13405 (WP_010948356.1, 322 aa)
Not found in this genome: DAK1 (COG2376), GldA (COG0371), PksG (COG3425), ERG8 (COG3890), Idi (COG1443), Dxr (COG0743), IspD (COG1211), IspE (COG1947), IspF (COG0245), IspG (COG0821), IspH (COG0761)

Pathway or system: Isoprenoid biosynthesis.
